1071947.4 (emmamglass/ProbioticsAndWomensHealth): Aminobenzoate degradation
Organism: Pasteurella oralis
7 reactions and 8 genes.
The model file names no subsystems; reactions are grouped by the subsystem or pathway that their identifiers have in BiGG, VMH, KEGG or MetaCyc, so a group may be only a fragment of its pathway.
Gene identifiers with a prefix, such as pmu:PM0700, appear to be sequence matches in KEGG and can belong to other species.

- Acetyl-CoA + 3-Hydroxy-5-oxohexanoate <=> 3-Hydroxy-5-oxohexanoyl-CoA + Acetate in the cytosol. 3-hydroxy-5-oxohexanoyl-CoA:acetate CoA-transferase (EC 2.8.3.-, 2.8.3.8), encoded by pdag:4362423_01902 or pdag:4362423_01901.
- 4-Hydroxybenzoate + H+ => Phenol + CO2 in the cytosol. 4-Hydroxybenzoate Carboxy-Lyase (Phenol-Forming) (EC 4.1.1.61), encoded by pmu:PM0700.
- Vanillin + H2O + NAD <=> Vanillate + NADH + 2 H+ in the cytosol. vanillin:NAD oxidoreductase (EC 1.2.1.67), encoded by phr:C6569_00880 or pstg:E8M01_18255.
- NADH + O2 + H+ + Vanillate => Formaldehyde + Protocatechuate + H2O + NAD in the cytosol. vanillate:oxygen oxidoreductase (demethylating) (EC 1.14.13.82), encoded by lch:Lcho_1334.
- Benzamide + H2O => Benzoate + NH3 in the cytosol. Acylamide aminohydrolase (EC 3.5.1.4), encoded by lagg:B0E33_10030.
- Benzoyl phosphate + H2O => Phosphate + H+ + Benzoate in the cytosol. Benzoyl phosphate phosphohydrolase (EC 3.6.1.7), encoded by pmul:DR93_1171.
- NADPH + O2 + 2 H+ + Anthranilate => NADP + NH3 + 2,3-Dihydroxybenzoate in the cytosol. Anthranilate,Nadph:Oxygen Oxidoreductase (3-Hydroxylating, Deaminating) (EC 1.14.13.35), no gene assigned.